Phenylalanine, tyrosine and tryptophan biosynthesis - Apodemus sylvaticus (European woodmouse)
KEGG pathway asyl00400
Organism: Apodemus sylvaticus (European woodmouse) (Eukaryotes > Animals > Mammals > Rodents)
The steps and any description are KEGG's general ones. This genome's genes are matched to them by orthology.
Class: Metabolism > Amino acid metabolism

## Reactions
- Phenylpyruvate <=> L-Phenylalanine. L-Phenylalanine + 2-Oxoglutarate <=> Phenylpyruvate + L-Glutamate (R00694, EC 2.6.1.1, 2.6.1.5). Catalysed by tyrosine aminotransferase: Tat (127671822); aspartate aminotransferase, cytoplasmic: Got1l1 (127668704), Got1 (127687162); aspartate aminotransferase, mitochondrial: Got2 (127671748).
- 3-(4-Hydroxyphenyl)pyruvate <=> L-Tyrosine. L-Tyrosine + 2-Oxoglutarate <=> 3-(4-Hydroxyphenyl)pyruvate + L-Glutamate (R00734, EC 2.6.1.1, 2.6.1.5). Catalysed by tyrosine aminotransferase: Tat; aspartate aminotransferase, cytoplasmic: Got1l1, Got1; aspartate aminotransferase, mitochondrial: Got2.
- L-Phenylalanine => Phenylpyruvate. L-Phenylalanine + H2O + Oxygen <=> Phenylpyruvate + Ammonia + Hydrogen peroxide (R00689, EC 1.4.3.2). Catalysed by L-amino-acid oxidase: Il4i1 (127669744), 127693934.
- L-Phenylalanine => L-Tyrosine. Tetrahydrobiopterin + L-Phenylalanine + Oxygen <=> Dihydrobiopterin + L-Tyrosine + H2O (R01795, EC 1.14.16.1). Catalysed by phenylalanine-4-hydroxylase: Pah (127670504).
- L-Tyrosine => 3-(4-Hydroxyphenyl)pyruvate. L-Tyrosine + H2O + Oxygen <=> 3-(4-Hydroxyphenyl)pyruvate + Ammonia + Hydrogen peroxide (R00729, EC 1.4.3.2). Catalysed by L-amino-acid oxidase: Il4i1, 127693934.
